Protein homeostasis > proteolysis > metallopeptidase activities > FtsH endopeptidase activities > FtsH plastidial protease complexes > component FtsH7/9
Triticum aestivum, MapMan bin assignment (PLAZA 5.0)

Identifier: 19.4.5.8.2.2
Parent bin: Protein homeostasis > proteolysis > metallopeptidase activities > FtsH endopeptidase activities > FtsH plastidial protease complexes

Genes assigned to this bin (3):
- LOC123127868 (ATP-dependent zinc metalloprotease FTSH 7, chloroplastic)
- LOC123137770 (ATP-dependent zinc metalloprotease FTSH 7, chloroplastic)
- LOC123144964 (ATP-dependent zinc metalloprotease FTSH 7, chloroplastic)
